CTP biosynthesis via salvage pathway in Neobacillus piezotolerans

Class: Pyrimidine metabolism. Proteins placed by automatic annotation (unreviewed entries).

Sub-pathway: CTP from cytidine
Step 1 of 3: uridine/cytidine kinase (EC 2.7.1.48). Genes: udk (DRW41_20235, A0A3D8GL34)
  uridine + ATP = UMP + ADP + H(+) [RHEA:16825]
  cytidine + ATP = CMP + ADP + H(+) [RHEA:24674]
